Mureine biosynthesis in Vibrio anguillarum M3

Genome GCF_000462975.1 (Gammaproteobacteria); 11 of 11 orthologous groups present.

- MurA, UDP-N-acetylglucosamine enolpyruvyl transferase (COG0766; EC 2.5.1.7): N175_RS03310 (WP_026029130.1, 421 aa)
- MurB, UDP-N-acetylmuramate dehydrogenase (COG0812; 1.3.1.98): N175_RS13970 (WP_013857959.1, 348 aa)
- MurC, UDP-N-acetylmuramate-alanine ligase (COG0773; EC 6.3.2.8): N175_RS03185 (WP_020977714.1, 452 aa), N175_RS03910 (WP_013856083.1, 486 aa)
- MurD, UDP-N-acetylmuramoylalanine-D-glutamate ligase (COG0771; EC 6.3.2.9): N175_RS03895 (WP_029189887.1, 439 aa)
- MurE, UDP-N-acetylmuramyl tripeptide synthase (COG0769; EC 6.3.2.13): N175_RS03880 (WP_013856077.1, 495 aa)
- MurF, UDP-N-acetylmuramyl pentapeptide synthase (COG0770; EC 6.3.2.10): N175_RS03885 (WP_013856078.1, 452 aa)
- Rfe, UDP-N-acetylmuramyl pentapeptide phosphotransferase/UDP-N-acetylglucosamine-1-phosphate transferase (COG0472; EC 2.7.8.13): N175_RS02230 (WP_013855792.1, 361 aa), N175_RS03890 (WP_013856079.1, 360 aa)
- MurG, UDP-N-acetylglucosamine:LPS N-acetylglucosamine transferase (COG0707; EC 2.4.1.227): N175_RS03905 (WP_013856082.1, 353 aa)
- MurI, Glutamate racemase (COG0796; EC 5.1.1.3): N175_RS00335 (WP_026028593.1, 267 aa)
- DdlA, D-alanine-D-alanine ligase (COG1181; EC 6.3.2.4): N175_RS07160 (WP_013856689.1, 384 aa), N175_RS14175 (WP_013867789.1, 334 aa)
- Alr, Alanine racemase (COG0787; EC 5.1.1.1): N175_RS07655 (WP_013856786.1, 407 aa), N175_RS13680 (WP_197540126.1, 357 aa)
